MapMan bin: Vesicle trafficking > multi-pathway trafficking regulation > vesicle tethering > RAB-GTPase activities > E-class RAB GTPase
Species: Chenopodium quinoa
Database: MapMan bin assignment (MapMan store resource 546)
Identifier: 22.5.2.1.5
Parent bin: Vesicle trafficking > multi-pathway trafficking regulation > vesicle tethering > RAB-GTPase activities

Genes assigned to this bin (4):
aur62001832-ra aur62009620-ra aur62040976-ra aur62042127-ra
